Ubiquinone biosynthesis in Pseudomonas alkylphenolica

Class: Cofactor biosynthesis. Proteins placed by automatic annotation (unreviewed entries).

Member: chorismate lyase (EC 4.1.3.40). Genes: ubiC (GPJ81_00275, A0A6I6GQH7)
  chorismate = 4-hydroxybenzoate + pyruvate [RHEA:16505]
Member: 4-hydroxybenzoate polyprenyltransferase (EC 2.5.1.39). Genes: ubiA (GPJ81_00280, A0A6I6GLL2)
  all-trans-octaprenyl diphosphate + 4-hydroxybenzoate = 4-hydroxy-3-(all-trans-octaprenyl)benzoate + diphosphate [RHEA:27782]
Member: 2-methoxy-6-polyprenyl-1,4-benzoquinol methylase (EC 2.1.1.201); demethylmenaquinone methyltransferase (EC 2.1.1.163). Genes: ubiE (GPJ81_24200, A0A077FFM0)
  a 2-methoxy-6-(all-trans-polyprenyl)benzene-1,4-diol + S-adenosyl-L-methionine = a 5-methoxy-2-methyl-3-(all-trans-polyprenyl)benzene-1,4-diol + S-adenosyl-L-homocysteine + H(+) [RHEA:28286]
  a 2-demethylmenaquinol + S-adenosyl-L-methionine = a menaquinol + S-adenosyl-L-homocysteine + H(+) [RHEA:42640]
Member: 4-hydroxy-3-polyprenylbenzoate decarboxylase (EC 4.1.1.98). Genes: ubiD (GPJ81_25080, A0A077FG74)
  a 4-hydroxy-3-(all-trans-polyprenyl)benzoate + H(+) = a 2-(all-trans-polyprenyl)phenol + CO2 [RHEA:41680]
Member: 3-demethylubiquinol 3-O-methyltransferase (EC 2.1.1.64); 2-polyprenyl-6-hydroxyphenol methylase (EC 2.1.1.222). Genes: ubiG (GPJ81_07395, A0A077F8J0)
  a 3-demethylubiquinol + S-adenosyl-L-methionine = a ubiquinol + S-adenosyl-L-homocysteine + H(+) [RHEA:44380]
  a 3-(all-trans-polyprenyl)benzene-1,2-diol + S-adenosyl-L-methionine = a 2-methoxy-6-(all-trans-polyprenyl)phenol + S-adenosyl-L-homocysteine + H(+) [RHEA:31411]
Member: 3-demethoxyubiquinol 3-hydroxylase (EC 1.14.99.60). Genes: coq7 (GPJ81_03020, A0A077F2L1)
  a 5-methoxy-2-methyl-3-(all-trans-polyprenyl)benzene-1,4-diol + AH2 + O2 = a 3-demethylubiquinol + A + H2O [RHEA:50908]
Other members. Genes: ubiU (GPJ81_10960, A0A077F798), ubiT (GPJ81_10970, A0A077FA01), ubiK (GPJ81_25275, A0A077FGB0), ubiB (GPJ81_24210, A0A077FHK5), GPJ81_24995 (A0A6I6H3A0), ubiJ (GPJ81_24205, A0A6I6H649), ubiV (GPJ81_10965, A0A6I6H932), ubiH (GPJ81_25005, A0A6I6HAQ3)
